Organism: Candidatus Eisenbacteria bacterium, genome GCA_020349905.1 (Other_Bacteria); 8 of 16 orthologous groups of one pathway present.

- RsmA, 16S rRNA A1518 and A1519 N6-dimethyltransferase RsmA/KsgA/DIM1 (COG0030; EC 2.1.1.182): JSW03_09075 (UCF78243.1, 293 aa)
  adenosine(1518)/adenosine(1519) in 16S rRNA + 4 S-adenosyl-L-methionine = N(6)-dimethyladenosine(1518)/N(6)-dimethyladenosine(1519) in 16S rRNA + 4 S-adenosyl-L-homocysteine + 4 H(+)
- RsmB, 16S rRNA C967 or C1407 C5-methylase, RsmB/RsmF family (COG0144; EC 2.1.1.176): JSW03_07600 (UCF77970.1, 455 aa)
  cytidine(967) in 16S rRNA + S-adenosyl-L-methionine = 5-methylcytidine(967) in 16S rRNA + S-adenosyl-L-homocysteine + H(+)
- RsmD, 16S rRNA G966 N2-methylase RsmD (COG0742; EC 2.1.1.171): JSW03_01045 (UCF78895.1, 194 aa)
  guanosine(966) in 16S rRNA + S-adenosyl-L-methionine = N(2)-methylguanosine(966) in 16S rRNA + S-adenosyl-L-homocysteine + H(+)
- RmsH, 16S rRNA C1402 N4-methylase RsmH (COG0275; EC 2.1.1.199): JSW03_09450 (UCF78314.1, 310 aa)
  cytidine(1402) in 16S rRNA + S-adenosyl-L-methionine = N(4)-methylcytidine(1402) in 16S rRNA + S-adenosyl-L-homocysteine + H(+)
- RsmI, 16S rRNA C1402 (ribose-2'-O) methylase RsmI (COG0313; EC 2.1.1.198): JSW03_11475 (UCF78675.1, 228 aa)
  cytidine(1402) in 16S rRNA + S-adenosyl-L-methionine = 2'-O-methylcytidine(1402) in 16S rRNA + S-adenosyl-L-homocysteine + H(+)
- RimM, 16S rRNA maturation factor RimM (COG0806): JSW03_07630 (UCF77976.1, 167 aa)
- RsuA, 16S rRNA U516 or 23S rRNA U2605 pseudouridylate synthase RsuA (COG1187; EC 5.4.99.19): JSW03_08255 (UCF78092.1, 253 aa)
  uridine(516) in 16S rRNA = pseudouridine(516) in 16S rRNA
- YbeY, 16S rRNA maturation RNase YbeY (COG0319): JSW03_03900 (UCF79398.1, 170 aa)
Not found in this genome: RsmC (COG2813), RsmE (COG1385), RsmG (COG0357), IMP4 (COG2136), Nop10 (COG2260), Tsr3 (COG2042), GAR1 (COG3277), RlmE (COG0293)

Pathway or system: 16S rRNA modification.
